Pathway: Monobactam biosynthesis - Pantoea vagans C9-1
KEGG pathway pva00261
Organism: Pantoea vagans C9-1 (Prokaryotes > Bacteria > Enterobacteria > Pantoea)
Derived from the reference map by orthology, which does not show that the pathway is active here.
Class: Metabolism > Biosynthesis of other secondary metabolites

Monobactams are beta-lactam antibiotics containing a monocyclic beta-lactam nucleus, which is structurally different from penicillin and cephalosporin core structures with another fused ring. This diagram shows biosynthesis of nocardicin A, a naturally occurring monobactam, via the pentapeptide formed by condensation of L-4-hydroxyphenylglycine (L-pHPG), L-arginine and L-serine. Other naturally occurring monobactams are also shown but the biosynthetic pathway is not yet fully characterized. Sulfazecin and other 3-aminomonobactamic acid derivatives are derived from serine or threonine, and tabtoxinine-beta-lactam is a phytotoxin. Aztreonam, a synthetic monobactam originally isolated as SQ 26,180 from Chromobacterium violaceum, is the first clinically used monobactam.

Reactions:
* L-Aspartate => 4-Phospho-L-aspartate. ATP + L-Aspartate <=> ADP + 4-Phospho-L-aspartate (R00480, EC 2.7.2.4). Catalysed by aspartate kinase: lysC (Pvag_3499); bifunctional aspartokinase / homoserine dehydrogenase 1: thrA (Pvag_0062); bifunctional aspartokinase / homoserine dehydrogenase 2: metL (Pvag_3138).
* Sulfate => Adenylyl sulfate. ATP + Sulfate <=> Diphosphate + Adenylyl sulfate (R00529, EC 2.7.7.4). Catalysed by sulfate adenylyltransferase subunit 1: cysN (Pvag_2448); sulfate adenylyltransferase subunit 2: cysD (Pvag_2449).
* Pyruvate + L-Aspartate 4-semialdehyde => (2S,4S)-4-Hydroxy-2,3,4,5-tetrahydrodipicolinate. L-Aspartate 4-semialdehyde + Pyruvate <=> (2S,4S)-4-Hydroxy-2,3,4,5-tetrahydrodipicolinate + H2O (R10147, EC 4.3.3.7). Catalysed by 4-hydroxy-tetrahydrodipicolinate synthase: dapa1 (Pvag_0159), dapa3 (Pvag_1307), dapa5 (Pvag_2236).
* (2S,4S)-4-Hydroxy-2,3,4,5-tetrahydrodipicolinate => 2,3,4,5-Tetrahydrodipicolinate. 2,3,4,5-Tetrahydrodipicolinate + NAD+ + H2O <=> (2S,4S)-4-Hydroxy-2,3,4,5-tetrahydrodipicolinate + NADH + H+ (R04198, EC 1.17.1.8). Catalysed by 4-hydroxy-tetrahydrodipicolinate reductase: dapB (Pvag_0082).
* (2S,4S)-4-Hydroxy-2,3,4,5-tetrahydrodipicolinate => 2,3,4,5-Tetrahydrodipicolinate. 2,3,4,5-Tetrahydrodipicolinate + NADP+ + H2O <=> (2S,4S)-4-Hydroxy-2,3,4,5-tetrahydrodipicolinate + NADPH + H+ (R04199, EC 1.17.1.8). Catalysed by 4-hydroxy-tetrahydrodipicolinate reductase: dapB.

Other genes on the map:
* asd (Pvag_2982): Aspartate-semialdehyde dehydrogenase [K00133; EC 1.2.1.11]
